1-deoxy-D-xylulose 5-phosphate biosynthesis in Bacteroides coprosuis DSM 18011

Class: Metabolic intermediate biosynthesis. Proteins placed by automatic annotation (unreviewed entries).

Sub-pathway: 1-deoxy-D-xylulose 5-phosphate from D-glyceraldehyde 3-phosphate and pyruvate
Step 1 of 1: 1-deoxy-D-xylulose-5-phosphate synthase (EC 2.2.1.7). Genes: dxs (Bcop_2392, F3ZNK9)
  D-glyceraldehyde 3-phosphate + pyruvate + H(+) = 1-deoxy-D-xylulose 5-phosphate + CO2 [RHEA:12605]
